Organism: Fonsecaea pedrosoi CBS 271.37. Proteins placed by automatic annotation (unreviewed entries).

Member: glycine hydroxymethyltransferase (EC 2.1.2.1). Genes: Z517_10247 (A0A0D2DD25), Z517_11246 (A0A0D2GCX3)
  (6R)-5,10-methylene-5,6,7,8-tetrahydrofolate + glycine + H2O = (6S)-5,6,7,8-tetrahydrofolate + L-serine [RHEA:15481]
Member: formate--tetrahydrofolate ligase (EC 6.3.4.3). Genes: Z517_11513 (A0A0D2G1Q8)
  (6S)-5,6,7,8-tetrahydrofolate + formate + ATP = (6R)-10-formyltetrahydrofolate + ADP + phosphate [RHEA:20221]
Other members. Genes: Z517_03998 (A0A0D2GQY7), Z517_06624 (A0A0D2H602)

Pathway: tetrahydrofolate interconversion (one-carbon metabolism) in Fonsecaea pedrosoi CBS 271.37.
